Aminoacyl-tRNA synthetases in Novosphingopyxis iocasae PB63

Genome GCF_014334095.1 (Alphaproteobacteria); 22 of 26 orthologous groups present.

- AlaS, Alanyl-tRNA synthetase (COG0013; EC 6.1.1.7): H7X45_RS00305 (WP_187336905.1, 882 aa)
  tRNA(Ala) + L-alanine + ATP = L-alanyl-tRNA(Ala) + AMP + diphosphate
- ArgS, Arginyl-tRNA synthetase (COG0018; EC 6.1.1.19): H7X45_RS01435 (WP_187335805.1, 575 aa)
  tRNA(Arg) + L-arginine + ATP = L-arginyl-tRNA(Arg) + AMP + diphosphate
- AspS, Aspartyl-tRNA synthetase (COG0173; EC 6.1.1.12): H7X45_RS00240 (WP_187335604.1, 605 aa)
  tRNA(Asp) + L-aspartate + ATP = L-aspartyl-tRNA(Asp) + AMP + diphosphate
- CysS, Cysteinyl-tRNA synthetase (COG0215; EC 6.1.1.16): H7X45_RS14465 (WP_187335469.1, 490 aa)
  tRNA(Cys) + L-cysteine + ATP = L-cysteinyl-tRNA(Cys) + AMP + diphosphate
- GatA, Asp-tRNAAsn/Glu-tRNAGln amidotransferase A subunit or related amidase (COG0154; EC 6.3.5.7): H7X45_RS05515 (WP_187336517.1, 494 aa), H7X45_RS09440 (WP_187334644.1, 527 aa)
  L-glutamyl-tRNA(Gln) + L-glutamine + ATP + H2O = L-glutaminyl-tRNA(Gln) + L-glutamate + ADP + phosphate + H(+)
- GatB, Asp-tRNAAsn/Glu-tRNAGln amidotransferase B subunit (COG0064): H7X45_RS05510 (WP_187336516.1, 500 aa)
- GatC, Asp-tRNAAsn/Glu-tRNAGln amidotransferase C subunit (COG0721): H7X45_RS05520 (WP_187336518.1, 95 aa)
- GlyS, Glycyl-tRNA synthetase beta subunit (COG0751; EC 6.1.1.14): H7X45_RS02610 (WP_187336010.1, 745 aa)
  tRNA(Gly) + glycine + ATP = glycyl-tRNA(Gly) + AMP + diphosphate
- GlyQ, Glycyl-tRNA synthetase alpha subunit (COG0752; EC 6.1.1.14): H7X45_RS02605 (WP_187336946.1, 289 aa)
  tRNA(Gly) + glycine + ATP = glycyl-tRNA(Gly) + AMP + diphosphate
- HisS, Histidyl-tRNA synthetase (COG0124; EC 6.1.1.21): H7X45_RS00350 (WP_187335621.1, 443 aa)
  tRNA(His) + L-histidine + ATP = L-histidyl-tRNA(His) + AMP + diphosphate + H(+)
- IleS, Isoleucyl-tRNA synthetase (COG0060; EC 6.1.1.5): H7X45_RS12215 (WP_214645494.1, 1052 aa)
  tRNA(Ile) + L-isoleucine + ATP = L-isoleucyl-tRNA(Ile) + AMP + diphosphate
- LeuS, Leucyl-tRNA synthetase (COG0495; EC 6.1.1.4): H7X45_RS11435 (WP_187334990.1, 839 aa)
  tRNA(Leu) + L-leucine + ATP = L-leucyl-tRNA(Leu) + AMP + diphosphate
- LysS, Lysyl-tRNA synthetase (class I) (COG1384; EC 6.1.1.6): H7X45_RS12445 (WP_187335161.1, 536 aa)
  tRNA(Lys) + L-lysine + ATP = L-lysyl-tRNA(Lys) + AMP + diphosphate
- MetG, Methionyl-tRNA synthetase (COG0143; EC 6.1.1.10): H7X45_RS03345 (WP_187336145.1, 522 aa)
  tRNA(Met) + L-methionine + ATP = L-methionyl-tRNA(Met) + AMP + diphosphate
- PheS, Phenylalanyl-tRNA synthetase alpha subunit (COG0016; EC 6.1.1.20): H7X45_RS11210 (WP_187334950.1, 364 aa)
  tRNA(Phe) + L-phenylalanine + ATP = L-phenylalanyl-tRNA(Phe) + AMP + diphosphate + H(+)
- PheT, Phenylalanyl-tRNA synthetase beta subunit (COG0072; EC 6.1.1.20): H7X45_RS11215 (WP_187334951.1, 801 aa)
  tRNA(Phe) + L-phenylalanine + ATP = L-phenylalanyl-tRNA(Phe) + AMP + diphosphate + H(+)
- ProS, Prolyl-tRNA synthetase (COG0442; EC 6.1.1.15): H7X45_RS11945 (WP_187335078.1, 444 aa)
  tRNA(Pro) + L-proline + ATP = L-prolyl-tRNA(Pro) + AMP + diphosphate
- SerS, Seryl-tRNA synthetase (COG0172; EC 6.1.1.11): H7X45_RS08415 (WP_187334463.1, 422 aa)
  (1) tRNA(Ser) + L-serine + ATP = L-seryl-tRNA(Ser) + AMP + diphosphate + H(+). (2) tRNA(Sec) + L-serine + ATP = L-seryl-tRNA(Sec) + AMP + diphosphate + H(+)
- TrpS, Tryptophanyl-tRNA synthetase (COG0180; EC 6.1.1.2): H7X45_RS00015 (WP_187335566.1, 330 aa)
  tRNA(Trp) + L-tryptophan + ATP = L-tryptophyl-tRNA(Trp) + AMP + diphosphate + H(+)
- TyrS, Tyrosyl-tRNA synthetase (COG0162; EC 6.1.1.1): H7X45_RS02980 (WP_187336076.1, 407 aa)
  tRNA(Tyr) + L-tyrosine + ATP = L-tyrosyl-tRNA(Tyr) + AMP + diphosphate + H(+)
- ThrS, Threonyl-tRNA synthetase (COG0441; EC 6.1.1.3): H7X45_RS11975 (WP_187335084.1, 665 aa)
  tRNA(Thr) + L-threonine + ATP = L-threonyl-tRNA(Thr) + AMP + diphosphate + H(+)
- ValS, Valyl-tRNA synthetase (COG0525; EC 6.1.1.9): H7X45_RS07645 (WP_187334329.1, 892 aa)
  tRNA(Val) + L-valine + ATP = L-valyl-tRNA(Val) + AMP + diphosphate
Not found in this genome: AsnS (COG0017), GRS1 (COG0423), LysU (COG1190), SepRS (COG2024)
